Gluconeogenesis in Catalinimonas niigatensis NBRC 109829

Genome GCF_030506285.1 (Bacteroidota); 4 of 6 orthologous groups present.

- PckA, Phosphoenolpyruvate carboxykinase, ATP-dependent (COG1866; EC 4.1.1.49): PZB72_RS16920 (WP_302249285.1, 537 aa)
  oxaloacetate + ATP = phosphoenolpyruvate + ADP + CO2
- Fbp, Fructose-1,6-bisphosphatase (COG0158; EC 3.1.3.11): PZB72_RS10740 (WP_302256093.1, 334 aa)
  beta-D-fructose 1,6-bisphosphate + H2O = beta-D-fructose 6-phosphate + phosphate
- FbpC, Fructose-1,6-bisphosphatase (COG3855; EC 3.1.3.11): PZB72_RS27790 (WP_302252714.1, 652 aa)
  beta-D-fructose 1,6-bisphosphate + H2O = beta-D-fructose 6-phosphate + phosphate
- SuhB, Archaeal fructose-1,6-bisphosphatase (COG0483; EC 3.1.3.11): PZB72_RS02585 (WP_302253789.1, 337 aa), PZB72_RS16505 (WP_302249195.1, 266 aa)
  beta-D-fructose 1,6-bisphosphate + H2O = beta-D-fructose 6-phosphate + phosphate
Not found in this genome: PpsA (COG0574), PckG (COG1274)
